IMP biosynthesis via salvage pathway in Zymoseptoria tritici ST99CH_3D7

Class: Purine metabolism. Proteins placed by automatic annotation (unreviewed entries).

Other members. Genes: ZT3D7_G1485 (A0A1X7RFZ7)
